Pathway: Vitamin B6 metabolism - Kluyvera cryocrescens
KEGG pathway kcy00750
Organism: Kluyvera cryocrescens (Prokaryotes > Bacteria > Enterobacteria > Kluyvera)
Derived from the reference map by orthology, which does not show that the pathway is active here.
Class: Metabolism > Metabolism of cofactors and vitamins

## Pyridoxal phosphate biosynthesis, erythrose-4P => pyridoxal-P (module M00124, complete in this genome)
(1) D-Erythrose 4-phosphate <=> 4-Phospho-D-erythronate. D-Erythrose 4-phosphate + NAD+ + H2O <=> 4-Phospho-D-erythronate + NADH + H+ (R01825, EC 1.2.1.72). Catalysed by D-erythrose 4-phosphate dehydrogenase: epd (RIN60_03910).
(2) 4-Phospho-D-erythronate <=> 2-Oxo-3-hydroxy-4-phosphobutanoate. 4-Phospho-D-erythronate + NAD+ <=> 2-Oxo-3-hydroxy-4-phosphobutanoate + NADH + H+ (R04210, EC 1.1.1.290). Catalysed by erythronate-4-phosphate dehydrogenase: pdxB (RIN60_07070).
(3) 2-Oxo-3-hydroxy-4-phosphobutanoate <=> O-Phospho-4-hydroxy-L-threonine. O-Phospho-4-hydroxy-L-threonine + 2-Oxoglutarate <=> 2-Oxo-3-hydroxy-4-phosphobutanoate + L-Glutamate (R05085, EC 2.6.1.52). Catalysed by phosphoserine aminotransferase: serC (RIN60_15245).
(4) O-Phospho-4-hydroxy-L-threonine => 2-Amino-3-oxo-4-phosphonooxybutyrate. O-Phospho-4-hydroxy-L-threonine + NAD+ <=> 2-Amino-3-oxo-4-phosphonooxybutyrate + NADH + H+ (R05681, EC 1.1.1.262). Catalysed by 4-hydroxythreonine-4-phosphate dehydrogenase: pdxA (RIN60_19160).
(5) 2-Amino-3-oxo-4-phosphonooxybutyrate => 3-Amino-2-oxopropyl phosphate. 2-Amino-3-oxo-4-phosphonooxybutyrate <=> 3-Amino-2-oxopropyl phosphate + CO2 (R07406, EC 1.1.1.262). Catalysed by 4-hydroxythreonine-4-phosphate dehydrogenase: pdxA.
(6) 3-Amino-2-oxopropyl phosphate => Pyridoxine phosphate. 3-Amino-2-oxopropyl phosphate + 1-Deoxy-D-xylulose 5-phosphate <=> Pyridoxine phosphate + Orthophosphate + 2 H2O (R05838, EC 2.6.99.2). Catalysed by pyridoxine 5-phosphate synthase: pdxJ (RIN60_05765).
(7) Pyridoxine phosphate => Pyridoxal phosphate. Pyridoxine phosphate + Oxygen <=> Hydrogen peroxide + Pyridoxal phosphate (R00278, EC 1.4.3.5). Catalysed by pyridoxamine 5'-phosphate oxidase: pdxH (RIN60_12295).

## Further reactions
- O-Phospho-4-hydroxy-L-threonine => 4-Hydroxy-L-threonine. O-Phospho-4-hydroxy-L-threonine + H2O <=> 4-Hydroxy-L-threonine + Orthophosphate (R05086, EC 4.2.3.1). Catalysed by threonine synthase: thrC (RIN60_19405).
- Pyridoxine <=> Pyridoxal. Pyridoxine + NADP+ <=> Pyridoxal + NADPH + H+ (R01708, EC 1.1.1.65). Catalysed by pyridoxine 4-dehydrogenase: RIN60_10480.
- Pyridoxal => Pyridoxal phosphate. ATP + Pyridoxal <=> ADP + Pyridoxal phosphate (R00174, EC 2.7.1.35). Catalysed by pyridoxine kinase: pdxK (RIN60_06705), pdxY (RIN60_12285).
- Pyridoxine <=> Pyridoxal. Pyridoxine + Oxygen <=> Pyridoxal + Hydrogen peroxide (R01711, EC 1.4.3.5). Catalysed by pyridoxamine 5'-phosphate oxidase: pdxH.
- Pyridoxine => Pyridoxine phosphate. ATP + Pyridoxine <=> ADP + Pyridoxine phosphate (R01909, EC 2.7.1.35). Catalysed by pyridoxine kinase: pdxK, pdxY.
- Pyridoxamine phosphate => Pyridoxal phosphate. Pyridoxamine phosphate + H2O + Oxygen <=> Pyridoxal phosphate + Ammonia + Hydrogen peroxide (R00277, EC 1.4.3.5). Catalysed by pyridoxamine 5'-phosphate oxidase: pdxH.
- Pyridoxamine <=> Pyridoxal. Pyridoxamine + H2O + Oxygen <=> Pyridoxal + Ammonia + Hydrogen peroxide (R01710, EC 1.4.3.5). Catalysed by pyridoxamine 5'-phosphate oxidase: pdxH.
- Pyridoxamine => Pyridoxamine phosphate. ATP + Pyridoxamine <=> ADP + Pyridoxamine phosphate (R02493, EC 2.7.1.35). Catalysed by pyridoxine kinase: pdxK, pdxY.

## Modules complete in this genome
- Pyridoxal phosphate biosynthesis, erythrose-4P => pyridoxal-P (M00124)
